Organism: Punica granatum
Source: MapMan bin assignment (PLAZA 5.0)

Genes assigned to this bin (20):
PGR042G1702, PGR083G1962, PGR004G1221, PGR102G2890, PGR142G2436, PGR031G2814, PGR042G3743, PGR119G0725, PGR004G1786, PGR031G0926, PGR042G2855, PGR042G0979, PGR083G0041, PGR031G1879, PGR142G2824, PGR004G0968, PGR004G2837, PGR142G4404, PGR031G3378, PGR044G1506

MapMan bin: RNA biosynthesis > transcriptional regulation > transcription factor (HSF)
Identifier: 15.5.13
Parent bin: RNA biosynthesis > transcriptional regulation
